Organism: Mogibacterium kristiansenii. Proteins placed by automatic annotation (unreviewed entries).

Sub-pathway: AMP from ADP
Step 1 of 1: adenylate kinase (EC 2.7.4.3). Genes: adk (FYJ65_08795, A0A6N7X7B7)
  AMP + ATP = 2 ADP [RHEA:12973]

Pathway: AMP biosynthesis via salvage pathway (purine metabolism) in Mogibacterium kristiansenii.
